# HL.SW.v1.0.G043700 targets

Organism: Humulus lupulus
Source: PlantRegMap
Method: promoter scan with the factor's binding motif, no further support

Genes with the motif in their promoter (720):
HL.SW.v1.0.G000009, HL.SW.v1.0.G000113, HL.SW.v1.0.G000153, HL.SW.v1.0.G000182, HL.SW.v1.0.G000362, HL.SW.v1.0.G000521, HL.SW.v1.0.G000547, HL.SW.v1.0.G000674, HL.SW.v1.0.G000793, HL.SW.v1.0.G000795, HL.SW.v1.0.G000914, HL.SW.v1.0.G000949, HL.SW.v1.0.G000972, HL.SW.v1.0.G001185, HL.SW.v1.0.G001204, HL.SW.v1.0.G001214, HL.SW.v1.0.G001236, HL.SW.v1.0.G001293, HL.SW.v1.0.G001357, HL.SW.v1.0.G001539, HL.SW.v1.0.G001557, HL.SW.v1.0.G001696, HL.SW.v1.0.G001923, HL.SW.v1.0.G001972, HL.SW.v1.0.G002007,
HL.SW.v1.0.G002066, HL.SW.v1.0.G002216, HL.SW.v1.0.G002245, HL.SW.v1.0.G002282, HL.SW.v1.0.G002448, HL.SW.v1.0.G002470, HL.SW.v1.0.G002768, HL.SW.v1.0.G002861, HL.SW.v1.0.G002862, HL.SW.v1.0.G002887, HL.SW.v1.0.G002915, HL.SW.v1.0.G003044, HL.SW.v1.0.G003235, HL.SW.v1.0.G003239, HL.SW.v1.0.G003254, HL.SW.v1.0.G003266, HL.SW.v1.0.G003285, HL.SW.v1.0.G003354, HL.SW.v1.0.G003409, HL.SW.v1.0.G003429, HL.SW.v1.0.G003479, HL.SW.v1.0.G003560, HL.SW.v1.0.G003610, HL.SW.v1.0.G003655, HL.SW.v1.0.G003717,
HL.SW.v1.0.G003743, HL.SW.v1.0.G003760, HL.SW.v1.0.G003810, HL.SW.v1.0.G003860, HL.SW.v1.0.G003886, HL.SW.v1.0.G004007, HL.SW.v1.0.G004053, HL.SW.v1.0.G004106, HL.SW.v1.0.G004127, HL.SW.v1.0.G004203, HL.SW.v1.0.G004228, HL.SW.v1.0.G004326, HL.SW.v1.0.G004539, HL.SW.v1.0.G004655, HL.SW.v1.0.G004773, HL.SW.v1.0.G004774, HL.SW.v1.0.G004821, HL.SW.v1.0.G004859, HL.SW.v1.0.G004860, HL.SW.v1.0.G004879, HL.SW.v1.0.G004960, HL.SW.v1.0.G004997, HL.SW.v1.0.G005040, HL.SW.v1.0.G005055, HL.SW.v1.0.G005183,
HL.SW.v1.0.G005337, HL.SW.v1.0.G005381, HL.SW.v1.0.G005430, HL.SW.v1.0.G005441, HL.SW.v1.0.G005455, HL.SW.v1.0.G005483, HL.SW.v1.0.G005542, HL.SW.v1.0.G005545, HL.SW.v1.0.G005602, HL.SW.v1.0.G005619, HL.SW.v1.0.G005647, HL.SW.v1.0.G005658, HL.SW.v1.0.G005758, HL.SW.v1.0.G005759, HL.SW.v1.0.G005871, HL.SW.v1.0.G005872, HL.SW.v1.0.G005974, HL.SW.v1.0.G005980, HL.SW.v1.0.G006115, HL.SW.v1.0.G006155, HL.SW.v1.0.G006502, HL.SW.v1.0.G006700, HL.SW.v1.0.G006764, HL.SW.v1.0.G006776, HL.SW.v1.0.G006816,
HL.SW.v1.0.G006818, HL.SW.v1.0.G006871, HL.SW.v1.0.G006872, HL.SW.v1.0.G006919, HL.SW.v1.0.G006995, HL.SW.v1.0.G007119, HL.SW.v1.0.G007151, HL.SW.v1.0.G007223, HL.SW.v1.0.G007230, HL.SW.v1.0.G007259, HL.SW.v1.0.G007303, HL.SW.v1.0.G007318, HL.SW.v1.0.G007349, HL.SW.v1.0.G007447, HL.SW.v1.0.G007448, HL.SW.v1.0.G007489, HL.SW.v1.0.G007641, HL.SW.v1.0.G007654, HL.SW.v1.0.G007805, HL.SW.v1.0.G008094, HL.SW.v1.0.G008268, HL.SW.v1.0.G008372, HL.SW.v1.0.G008399, HL.SW.v1.0.G008508, HL.SW.v1.0.G008534,
HL.SW.v1.0.G008570, HL.SW.v1.0.G008575, HL.SW.v1.0.G008611, HL.SW.v1.0.G008716, HL.SW.v1.0.G008849, HL.SW.v1.0.G008867, HL.SW.v1.0.G008872, HL.SW.v1.0.G008909, HL.SW.v1.0.G009035, HL.SW.v1.0.G009062, HL.SW.v1.0.G009222, HL.SW.v1.0.G009249, HL.SW.v1.0.G009270, HL.SW.v1.0.G009342, HL.SW.v1.0.G009430, HL.SW.v1.0.G009437, HL.SW.v1.0.G009453, HL.SW.v1.0.G009454, HL.SW.v1.0.G009498, HL.SW.v1.0.G009511, HL.SW.v1.0.G009651, HL.SW.v1.0.G009671, HL.SW.v1.0.G009724, HL.SW.v1.0.G009834, HL.SW.v1.0.G009849,
HL.SW.v1.0.G009867, HL.SW.v1.0.G009902, HL.SW.v1.0.G010004, HL.SW.v1.0.G010026, HL.SW.v1.0.G010123, HL.SW.v1.0.G010195, HL.SW.v1.0.G010237, HL.SW.v1.0.G010279, HL.SW.v1.0.G010304, HL.SW.v1.0.G010307, HL.SW.v1.0.G010411, HL.SW.v1.0.G010459, HL.SW.v1.0.G010486, HL.SW.v1.0.G010517, HL.SW.v1.0.G010614, HL.SW.v1.0.G010719, HL.SW.v1.0.G010842, HL.SW.v1.0.G010921, HL.SW.v1.0.G011089, HL.SW.v1.0.G011116, HL.SW.v1.0.G011127, HL.SW.v1.0.G011237, HL.SW.v1.0.G011270, HL.SW.v1.0.G011435, HL.SW.v1.0.G011476,
HL.SW.v1.0.G011479, HL.SW.v1.0.G011572, HL.SW.v1.0.G011603, HL.SW.v1.0.G011611, HL.SW.v1.0.G011640, HL.SW.v1.0.G011726, HL.SW.v1.0.G011730, HL.SW.v1.0.G011953, HL.SW.v1.0.G012092, HL.SW.v1.0.G012111, HL.SW.v1.0.G012164, HL.SW.v1.0.G012201, HL.SW.v1.0.G012247, HL.SW.v1.0.G012298, HL.SW.v1.0.G012432, HL.SW.v1.0.G012625, HL.SW.v1.0.G012654, HL.SW.v1.0.G012656, HL.SW.v1.0.G012677, HL.SW.v1.0.G012828, HL.SW.v1.0.G012834, HL.SW.v1.0.G012987, HL.SW.v1.0.G012991, HL.SW.v1.0.G013019, HL.SW.v1.0.G013113,
HL.SW.v1.0.G013135, HL.SW.v1.0.G013165, HL.SW.v1.0.G013291, HL.SW.v1.0.G013407, HL.SW.v1.0.G013452, HL.SW.v1.0.G013645, HL.SW.v1.0.G013734, HL.SW.v1.0.G013740, HL.SW.v1.0.G013853, HL.SW.v1.0.G013929, HL.SW.v1.0.G014061, HL.SW.v1.0.G014166, HL.SW.v1.0.G014183, HL.SW.v1.0.G014194, HL.SW.v1.0.G014233, HL.SW.v1.0.G014253, HL.SW.v1.0.G014270, HL.SW.v1.0.G014323, HL.SW.v1.0.G014341, HL.SW.v1.0.G014373, HL.SW.v1.0.G014426, HL.SW.v1.0.G014486, HL.SW.v1.0.G014561, HL.SW.v1.0.G014594, HL.SW.v1.0.G014629,
HL.SW.v1.0.G014634, HL.SW.v1.0.G014847, HL.SW.v1.0.G015133, HL.SW.v1.0.G015222, HL.SW.v1.0.G015256, HL.SW.v1.0.G015259, HL.SW.v1.0.G015296, HL.SW.v1.0.G015320, HL.SW.v1.0.G015378, HL.SW.v1.0.G015515, HL.SW.v1.0.G015568, HL.SW.v1.0.G015679, HL.SW.v1.0.G015718, HL.SW.v1.0.G015723, HL.SW.v1.0.G015905, HL.SW.v1.0.G016015, HL.SW.v1.0.G016043, HL.SW.v1.0.G016044, HL.SW.v1.0.G016067, HL.SW.v1.0.G016128, HL.SW.v1.0.G016135, HL.SW.v1.0.G016141, HL.SW.v1.0.G016305, HL.SW.v1.0.G016312, HL.SW.v1.0.G016323,
HL.SW.v1.0.G016385, HL.SW.v1.0.G016412, HL.SW.v1.0.G016803, HL.SW.v1.0.G016828, HL.SW.v1.0.G016897, HL.SW.v1.0.G016929, HL.SW.v1.0.G016937, HL.SW.v1.0.G016967, HL.SW.v1.0.G016993, HL.SW.v1.0.G017000, HL.SW.v1.0.G017154, HL.SW.v1.0.G017226, HL.SW.v1.0.G017251, HL.SW.v1.0.G017297, HL.SW.v1.0.G017458, HL.SW.v1.0.G017470, HL.SW.v1.0.G017528, HL.SW.v1.0.G017643, HL.SW.v1.0.G017692, HL.SW.v1.0.G017859, HL.SW.v1.0.G017868, HL.SW.v1.0.G017871, HL.SW.v1.0.G017923, HL.SW.v1.0.G017950, HL.SW.v1.0.G018018,
HL.SW.v1.0.G018065, HL.SW.v1.0.G018083, HL.SW.v1.0.G018105, HL.SW.v1.0.G018110, HL.SW.v1.0.G018119, HL.SW.v1.0.G018134, HL.SW.v1.0.G018243, HL.SW.v1.0.G018389, HL.SW.v1.0.G018496, HL.SW.v1.0.G018612, HL.SW.v1.0.G018772, HL.SW.v1.0.G018785, HL.SW.v1.0.G018801, HL.SW.v1.0.G018872, HL.SW.v1.0.G018874, HL.SW.v1.0.G018885, HL.SW.v1.0.G019005, HL.SW.v1.0.G019037, HL.SW.v1.0.G019151, HL.SW.v1.0.G019254, HL.SW.v1.0.G019350, HL.SW.v1.0.G019492, HL.SW.v1.0.G019518, HL.SW.v1.0.G019665, HL.SW.v1.0.G019825,
HL.SW.v1.0.G019870, HL.SW.v1.0.G019987, HL.SW.v1.0.G020023, HL.SW.v1.0.G020052, HL.SW.v1.0.G020062, HL.SW.v1.0.G020091, HL.SW.v1.0.G020197, HL.SW.v1.0.G020215, HL.SW.v1.0.G020312, HL.SW.v1.0.G020413, HL.SW.v1.0.G020477, HL.SW.v1.0.G020478, HL.SW.v1.0.G020557, HL.SW.v1.0.G020596, HL.SW.v1.0.G020601, HL.SW.v1.0.G020607, HL.SW.v1.0.G020663, HL.SW.v1.0.G020697, HL.SW.v1.0.G020728, HL.SW.v1.0.G020823, HL.SW.v1.0.G020853, HL.SW.v1.0.G020854, HL.SW.v1.0.G020994, HL.SW.v1.0.G021007, HL.SW.v1.0.G021062,
HL.SW.v1.0.G021066, HL.SW.v1.0.G021124, HL.SW.v1.0.G021167, HL.SW.v1.0.G021168, HL.SW.v1.0.G021357, HL.SW.v1.0.G021376, HL.SW.v1.0.G021481, HL.SW.v1.0.G021500, HL.SW.v1.0.G021591, HL.SW.v1.0.G021616, HL.SW.v1.0.G021685, HL.SW.v1.0.G021687, HL.SW.v1.0.G021689, HL.SW.v1.0.G021698, HL.SW.v1.0.G021812, HL.SW.v1.0.G021938, HL.SW.v1.0.G022139, HL.SW.v1.0.G022494, HL.SW.v1.0.G022612, HL.SW.v1.0.G022618, HL.SW.v1.0.G022709, HL.SW.v1.0.G022757, HL.SW.v1.0.G022828, HL.SW.v1.0.G022869, HL.SW.v1.0.G022876,
HL.SW.v1.0.G022912, HL.SW.v1.0.G022917, HL.SW.v1.0.G022947, HL.SW.v1.0.G022966, HL.SW.v1.0.G023188, HL.SW.v1.0.G023200, HL.SW.v1.0.G023251, HL.SW.v1.0.G023266, HL.SW.v1.0.G023305, HL.SW.v1.0.G023353, HL.SW.v1.0.G023430, HL.SW.v1.0.G023477, HL.SW.v1.0.G023483, HL.SW.v1.0.G023515, HL.SW.v1.0.G023735, HL.SW.v1.0.G023742, HL.SW.v1.0.G023921, HL.SW.v1.0.G024220, HL.SW.v1.0.G024245, HL.SW.v1.0.G024258, HL.SW.v1.0.G024260, HL.SW.v1.0.G024277, HL.SW.v1.0.G024418, HL.SW.v1.0.G024434, HL.SW.v1.0.G024488,
HL.SW.v1.0.G024531, HL.SW.v1.0.G024765, HL.SW.v1.0.G024774, HL.SW.v1.0.G024967, HL.SW.v1.0.G025078, HL.SW.v1.0.G025096, HL.SW.v1.0.G025138, HL.SW.v1.0.G025248, HL.SW.v1.0.G025251, HL.SW.v1.0.G025343, HL.SW.v1.0.G025394, HL.SW.v1.0.G025415, HL.SW.v1.0.G025440, HL.SW.v1.0.G025549, HL.SW.v1.0.G025706, HL.SW.v1.0.G025707, HL.SW.v1.0.G025758, HL.SW.v1.0.G025792, HL.SW.v1.0.G025809, HL.SW.v1.0.G025851, HL.SW.v1.0.G025942, HL.SW.v1.0.G025979, HL.SW.v1.0.G026039, HL.SW.v1.0.G026046, HL.SW.v1.0.G026313,
HL.SW.v1.0.G026449, HL.SW.v1.0.G026450, HL.SW.v1.0.G026486, HL.SW.v1.0.G026492, HL.SW.v1.0.G026499, HL.SW.v1.0.G026589, HL.SW.v1.0.G026733, HL.SW.v1.0.G026835, HL.SW.v1.0.G026847, HL.SW.v1.0.G026888, HL.SW.v1.0.G026892, HL.SW.v1.0.G026917, HL.SW.v1.0.G026918, HL.SW.v1.0.G026981, HL.SW.v1.0.G027040, HL.SW.v1.0.G027299, HL.SW.v1.0.G027327, HL.SW.v1.0.G027453, HL.SW.v1.0.G027605, HL.SW.v1.0.G027618, HL.SW.v1.0.G027645, HL.SW.v1.0.G027653, HL.SW.v1.0.G027694, HL.SW.v1.0.G027703, HL.SW.v1.0.G027706,
HL.SW.v1.0.G027726, HL.SW.v1.0.G027732, HL.SW.v1.0.G027791, HL.SW.v1.0.G027933, HL.SW.v1.0.G027976, HL.SW.v1.0.G027989, HL.SW.v1.0.G028016, HL.SW.v1.0.G028048, HL.SW.v1.0.G028175, HL.SW.v1.0.G028221, HL.SW.v1.0.G028259, HL.SW.v1.0.G028497, HL.SW.v1.0.G028526, HL.SW.v1.0.G028553, HL.SW.v1.0.G028577, HL.SW.v1.0.G028673, HL.SW.v1.0.G028731, HL.SW.v1.0.G028757, HL.SW.v1.0.G028823, HL.SW.v1.0.G028880, HL.SW.v1.0.G028973, HL.SW.v1.0.G029137, HL.SW.v1.0.G029210, HL.SW.v1.0.G029237, HL.SW.v1.0.G029248,
HL.SW.v1.0.G029322, HL.SW.v1.0.G029392, HL.SW.v1.0.G029470, HL.SW.v1.0.G029489, HL.SW.v1.0.G029617, HL.SW.v1.0.G029678, HL.SW.v1.0.G029679, HL.SW.v1.0.G029717, HL.SW.v1.0.G029759, HL.SW.v1.0.G029818, HL.SW.v1.0.G029821, HL.SW.v1.0.G029877, HL.SW.v1.0.G029964, HL.SW.v1.0.G030071, HL.SW.v1.0.G030312, HL.SW.v1.0.G030366, HL.SW.v1.0.G030369, HL.SW.v1.0.G030398, HL.SW.v1.0.G030492, HL.SW.v1.0.G030559, HL.SW.v1.0.G030666, HL.SW.v1.0.G030679, HL.SW.v1.0.G030870, HL.SW.v1.0.G030891, HL.SW.v1.0.G030913,
HL.SW.v1.0.G030940, HL.SW.v1.0.G030999, HL.SW.v1.0.G031026, HL.SW.v1.0.G031110, HL.SW.v1.0.G031255, HL.SW.v1.0.G031276, HL.SW.v1.0.G031367, HL.SW.v1.0.G031382, HL.SW.v1.0.G031410, HL.SW.v1.0.G031411, HL.SW.v1.0.G031525, HL.SW.v1.0.G031528, HL.SW.v1.0.G031536, HL.SW.v1.0.G031729, HL.SW.v1.0.G031749, HL.SW.v1.0.G031767, HL.SW.v1.0.G031875, HL.SW.v1.0.G031991, HL.SW.v1.0.G032102, HL.SW.v1.0.G032191, HL.SW.v1.0.G032302, HL.SW.v1.0.G032306, HL.SW.v1.0.G032311, HL.SW.v1.0.G032357, HL.SW.v1.0.G032359,
HL.SW.v1.0.G032385, HL.SW.v1.0.G032467, HL.SW.v1.0.G032479, HL.SW.v1.0.G032487, HL.SW.v1.0.G032540, HL.SW.v1.0.G032599, HL.SW.v1.0.G032623, HL.SW.v1.0.G032695, HL.SW.v1.0.G032878, HL.SW.v1.0.G032998, HL.SW.v1.0.G033043, HL.SW.v1.0.G033128, HL.SW.v1.0.G033311, HL.SW.v1.0.G033340, HL.SW.v1.0.G033341, HL.SW.v1.0.G033382, HL.SW.v1.0.G033488, HL.SW.v1.0.G033508, HL.SW.v1.0.G033524, HL.SW.v1.0.G033530, HL.SW.v1.0.G033546, HL.SW.v1.0.G033567, HL.SW.v1.0.G033601, HL.SW.v1.0.G033613, HL.SW.v1.0.G033710,
HL.SW.v1.0.G033713, HL.SW.v1.0.G033716, HL.SW.v1.0.G033784, HL.SW.v1.0.G033785, HL.SW.v1.0.G033891, HL.SW.v1.0.G033913, HL.SW.v1.0.G033985, HL.SW.v1.0.G033993, HL.SW.v1.0.G034061, HL.SW.v1.0.G034178, HL.SW.v1.0.G034230, HL.SW.v1.0.G034360, HL.SW.v1.0.G034370, HL.SW.v1.0.G034503, HL.SW.v1.0.G034604, HL.SW.v1.0.G034631, HL.SW.v1.0.G034703, HL.SW.v1.0.G034706, HL.SW.v1.0.G034708, HL.SW.v1.0.G035022, HL.SW.v1.0.G035076, HL.SW.v1.0.G035105, HL.SW.v1.0.G035300, HL.SW.v1.0.G035398, HL.SW.v1.0.G035647,
HL.SW.v1.0.G035669, HL.SW.v1.0.G035717, HL.SW.v1.0.G035807, HL.SW.v1.0.G035854, HL.SW.v1.0.G035953, HL.SW.v1.0.G035994, HL.SW.v1.0.G035997, HL.SW.v1.0.G036015, HL.SW.v1.0.G036199, HL.SW.v1.0.G036263, HL.SW.v1.0.G036338, HL.SW.v1.0.G036390, HL.SW.v1.0.G036524, HL.SW.v1.0.G036561, HL.SW.v1.0.G036612, HL.SW.v1.0.G036747, HL.SW.v1.0.G036788, HL.SW.v1.0.G036800, HL.SW.v1.0.G036827, HL.SW.v1.0.G036848, HL.SW.v1.0.G036852, HL.SW.v1.0.G036906, HL.SW.v1.0.G036955, HL.SW.v1.0.G037145, HL.SW.v1.0.G037155,
HL.SW.v1.0.G037161, HL.SW.v1.0.G037174, HL.SW.v1.0.G037326, HL.SW.v1.0.G037410, HL.SW.v1.0.G037454, HL.SW.v1.0.G037548, HL.SW.v1.0.G037569, HL.SW.v1.0.G037576, HL.SW.v1.0.G037595, HL.SW.v1.0.G037679, HL.SW.v1.0.G037681, HL.SW.v1.0.G037804, HL.SW.v1.0.G037902, HL.SW.v1.0.G037931, HL.SW.v1.0.G038036, HL.SW.v1.0.G038092, HL.SW.v1.0.G038234, HL.SW.v1.0.G038293, HL.SW.v1.0.G038294, HL.SW.v1.0.G038355, HL.SW.v1.0.G038518, HL.SW.v1.0.G038528, HL.SW.v1.0.G038602, HL.SW.v1.0.G038627, HL.SW.v1.0.G038667,
HL.SW.v1.0.G038754, HL.SW.v1.0.G038876, HL.SW.v1.0.G038882, HL.SW.v1.0.G038937, HL.SW.v1.0.G038941, HL.SW.v1.0.G039070, HL.SW.v1.0.G039086, HL.SW.v1.0.G039103, HL.SW.v1.0.G039142, HL.SW.v1.0.G039215, HL.SW.v1.0.G039256, HL.SW.v1.0.G039335, HL.SW.v1.0.G039378, HL.SW.v1.0.G039495, HL.SW.v1.0.G039575, HL.SW.v1.0.G039584, HL.SW.v1.0.G039641, HL.SW.v1.0.G039650, HL.SW.v1.0.G039887, HL.SW.v1.0.G039930, HL.SW.v1.0.G039943, HL.SW.v1.0.G039961, HL.SW.v1.0.G039982, HL.SW.v1.0.G040022, HL.SW.v1.0.G040030,
HL.SW.v1.0.G040092, HL.SW.v1.0.G040147, HL.SW.v1.0.G040149, HL.SW.v1.0.G040150, HL.SW.v1.0.G040151, HL.SW.v1.0.G040152, HL.SW.v1.0.G040199, HL.SW.v1.0.G040225, HL.SW.v1.0.G040227, HL.SW.v1.0.G040309, HL.SW.v1.0.G040366, HL.SW.v1.0.G040379, HL.SW.v1.0.G040635, HL.SW.v1.0.G040641, HL.SW.v1.0.G040644, HL.SW.v1.0.G040836, HL.SW.v1.0.G040933, HL.SW.v1.0.G040960, HL.SW.v1.0.G040985, HL.SW.v1.0.G041113, HL.SW.v1.0.G041299, HL.SW.v1.0.G041319, HL.SW.v1.0.G041441, HL.SW.v1.0.G041456, HL.SW.v1.0.G041750,
HL.SW.v1.0.G041755, HL.SW.v1.0.G041777, HL.SW.v1.0.G041797, HL.SW.v1.0.G041853, HL.SW.v1.0.G041861, HL.SW.v1.0.G041929, HL.SW.v1.0.G041995, HL.SW.v1.0.G042090, HL.SW.v1.0.G042094, HL.SW.v1.0.G042155, HL.SW.v1.0.G042250, HL.SW.v1.0.G042348, HL.SW.v1.0.G042356, HL.SW.v1.0.G042471, HL.SW.v1.0.G042534, HL.SW.v1.0.G042550, HL.SW.v1.0.G042572, HL.SW.v1.0.G042581, HL.SW.v1.0.G042649, HL.SW.v1.0.G042735, HL.SW.v1.0.G042744, HL.SW.v1.0.G042756, HL.SW.v1.0.G042995, HL.SW.v1.0.G043081, HL.SW.v1.0.G043104,
HL.SW.v1.0.G043338, HL.SW.v1.0.G043340, HL.SW.v1.0.G043466, HL.SW.v1.0.G043478, HL.SW.v1.0.G043605, HL.SW.v1.0.G043712, HL.SW.v1.0.G043792, HL.SW.v1.0.G043818, HL.SW.v1.0.G043884, HL.SW.v1.0.G043888, HL.SW.v1.0.G043967, HL.SW.v1.0.G044123, HL.SW.v1.0.G044145, HL.SW.v1.0.G044153, HL.SW.v1.0.G044190, HL.SW.v1.0.G044344, HL.SW.v1.0.G044389, HL.SW.v1.0.G044401, HL.SW.v1.0.G044470, HL.SW.v1.0.G044739, HL.SW.v1.0.G044773, HL.SW.v1.0.G044780, HL.SW.v1.0.G044893, HL.SW.v1.0.G045082, HL.SW.v1.0.G045100,
HL.SW.v1.0.G045277, HL.SW.v1.0.G045372, HL.SW.v1.0.G045545, HL.SW.v1.0.G045571, HL.SW.v1.0.G045641, HL.SW.v1.0.G045694, HL.SW.v1.0.G045816, HL.SW.v1.0.G045933, HL.SW.v1.0.G045941, HL.SW.v1.0.G045993, HL.SW.v1.0.G046024, HL.SW.v1.0.G046207, HL.SW.v1.0.G046263, HL.SW.v1.0.G046281, HL.SW.v1.0.G046292, HL.SW.v1.0.G046344, HL.SW.v1.0.G046407, HL.SW.v1.0.G046571, HL.SW.v1.0.G046666, HL.SW.v1.0.G046699
